DTTP biosynthesis in Citrobacter rodentium ICC168

Class: Pyrimidine metabolism. Proteins placed by automatic annotation (unreviewed entries).

Member: thymidylate synthase (EC 2.1.1.45). Genes: thyA (ROD_28691, D2TIP7)
  dUMP + (6R)-5,10-methylene-5,6,7,8-tetrahydrofolate = 7,8-dihydrofolate + dTMP [RHEA:12104]
